Organism: Lineolata rhizophorae. Proteins placed by automatic annotation (unreviewed entries).

Other members. Genes: BDY21DRAFT_364455 (A0A6A6NZF8)

Pathway: L-alanine degradation via transaminase pathway (amino-acid degradation) in Lineolata rhizophorae.
